A KEGG organism pathway
Organism: Janthinobacterium agaricidamnosum (Prokaryotes > Bacteria > Betaproteobacteria > Janthinobacterium)
The steps and any description are KEGG's general ones. This genome's genes are matched to them by orthology.

Reactions:
  2,5-Dichloro-carboxymethylenebut-2-en-4-olide => 2,5-Dichloro-4-oxohex-2-enedioate. 2,5-Dichloro-carboxymethylenebut-2-en-4-olide + H2O <=> 2,5-Dichloro-4-oxohex-2-enedioate (R06835, EC 3.1.1.45). Catalysed by carboxymethylenebutenolidase: GJA_4564.
  Chloroacetic acid => Glycolate. Chloroacetic acid + H2O <=> Glycolate + Hydrochloric acid (R05287, EC 3.8.1.2, 3.8.1.3). Catalysed by 2-haloacid dehalogenase: dehII (GJA_5405); haloacetate dehalogenase: dehH1 (GJA_2340).
  cis-2-Chloro-4-carboxymethylenebut-2-en-1,4-olide => 2-Chloromaleylacetate. cis-2-Chloro-4-carboxymethylenebut-2-en-1,4-olide + H2O <=> 2-Chloromaleylacetate (R05511, EC 3.1.1.45). Catalysed by carboxymethylenebutenolidase: GJA_4564.
  trans-4-Carboxymethylenebut-2-en-4-olide => 2-Maleylacetate. trans-4-Carboxymethylenebut-2-en-4-olide + H2O <=> 2-Maleylacetate (R06838, EC 3.1.1.45). Catalysed by carboxymethylenebutenolidase: GJA_4564.
  cis-4-Carboxymethylenebut-2-en-4-olide => 2-Maleylacetate. cis-4-Carboxymethylenebut-2-en-4-olide + H2O <=> 2-Maleylacetate (R03893, EC 3.1.1.45). Catalysed by carboxymethylenebutenolidase: GJA_4564.
  Protoanemonin => cis-Acetylacrylate. Protoanemonin + H2O <=> cis-Acetylacrylate (R05510, EC 3.1.1.45). Catalysed by carboxymethylenebutenolidase: GJA_4564.
  2,3,5-Trichlorodienelactone => 2,3,5-Trichloromaleylacetate. 2,3,5-Trichlorodienelactone + H2O <=> 2,3,5-Trichloromaleylacetate (R09136, EC 3.1.1.45). Catalysed by carboxymethylenebutenolidase: GJA_4564.

This pathway is Chlorocyclohexane and chlorobenzene degradation - Janthinobacterium agaricidamnosum.
KEGG pathway jag00361
Class: Metabolism > Xenobiotics biodegradation and metabolism
